Organism: Lacticaseibacillus thailandensis DSM 22698 = JCM 13996. Proteins placed by automatic annotation (unreviewed entries).

Sub-pathway: L-homoserine from L-aspartate
Step 1 of 3: aspartate kinase (EC 2.7.2.4). Genes: FD19_GL001859 (A0A0R2C6H1)
  L-aspartate + ATP = 4-phospho-L-aspartate + ADP [RHEA:23776]
Step 2 of 3: aspartate-semialdehyde dehydrogenase (EC 1.2.1.11). Genes: asd (FD19_GL001868, A0A0R2CDW0)
  L-aspartate 4-semialdehyde + phosphate + NADP(+) = 4-phospho-L-aspartate + NADPH + H(+) [RHEA:24284]
Step 3 of 3: homoserine dehydrogenase (EC 1.1.1.3). Genes: FD19_GL001855 (A0A0R2C4L8)
  L-homoserine + NADP(+) = L-aspartate 4-semialdehyde + NADPH + H(+) [RHEA:15761]

Sub-pathway: O-acetyl-L-homoserine from L-homoserine
Step 1 of 1: homoserine O-acetyltransferase (EC 2.3.1.31). Genes: metAA (FD19_GL001858, A0A0R2C4B2)
  L-homoserine + acetyl-CoA = O-acetyl-L-homoserine + CoA [RHEA:13701]

Pathway: L-methionine biosynthesis via de novo pathway (amino-acid biosynthesis) in Lacticaseibacillus thailandensis DSM 22698 = JCM 13996.
